Glycine, serine and threonine metabolism - Cynoglossus semilaevis (tongue sole)
KEGG pathway csem00260
Organism: Cynoglossus semilaevis (tongue sole) (Eukaryotes > Animals > Fishes > other Teleostei)
Derived from the reference map by orthology, which does not show that the pathway is active here.
Class: Metabolism > Amino acid metabolism

Serine is derived from 3-phospho-D-glycerate, an intermediate of glycolysis, and glycine is derived from serine. Threonine is an essential amino acid, which animals cannot synthesize. In bacteria and plants, threonine is derived from aspartate.

[Serine biosynthesis, glycerate-3P => serine (module M00020, complete in this genome)]
(1) 3-Phospho-D-glycerate <=> 3-Phosphonooxypyruvate. 3-Phospho-D-glycerate + NAD+ <=> 3-Phosphonooxypyruvate + NADH + H+ (R01513, EC 1.1.1.95). Catalysed by D-3-phosphoglycerate dehydrogenase / 2-oxoglutarate reductase: phgdh (103392110).
(2) 3-Phosphonooxypyruvate <=> O-Phospho-L-serine. O-Phospho-L-serine + 2-Oxoglutarate <=> 3-Phosphonooxypyruvate + L-Glutamate (R04173, EC 2.6.1.52). Catalysed by phosphoserine aminotransferase: psat1 (103397909).
(3) O-Phospho-L-serine => L-Serine. O-Phospho-L-serine + H2O <=> L-Serine + Orthophosphate (R00582, EC 3.1.3.3). Catalysed by phosphoserine phosphatase: psph (103378131).

[Betaine biosynthesis, choline => betaine (module M00555, complete in this genome)]
(1) Choline => Betaine aldehyde. Choline + Acceptor <=> Betaine aldehyde + Reduced acceptor (R01025, EC 1.1.99.1). Catalysed by choline dehydrogenase: chdh (103384979).
(2) Betaine aldehyde => Betaine. Betaine aldehyde + NAD+ + H2O <=> Betaine + NADH + 2 H+ (R02565, EC 1.2.1.8). Catalysed by aldehyde dehydrogenase family 7 member A1: aldh7a1 (103393055). Alternatively: Betaine aldehyde + NADP+ + H2O <=> Betaine + NADPH + 2 H+ (R02566, EC 1.2.1.8). Catalysed by aldehyde dehydrogenase family 7 member A1: aldh7a1.

[Glycine cleavage system (module M00621, complete in this genome)]
(1) Glycine + Lipoylprotein <=> [Protein]-S8-aminomethyldihydrolipoyllysine + CO2 (R03425, EC 1.4.4.2). Catalysed by glycine cleavage system P protein (glycine dehydrogenase): gldc (103397551), 103397595.
(2) [Protein]-S8-aminomethyldihydrolipoyllysine + Tetrahydrofolate <=> Dihydrolipoylprotein + 5,10-Methylenetetrahydrofolate + Ammonia (R04125, EC 2.1.2.10). Catalysed by glycine cleavage system T protein (aminomethyltransferase): amt (103384987).
(3) Dihydrolipoylprotein => Lipoylprotein. Dihydrolipoylprotein + NAD+ <=> Lipoylprotein + NADH + H+ (R03815, EC 1.8.1.4). Catalysed by dihydrolipoyl dehydrogenase: dld (103379900).
(4) From the substrate of step 2: Glycine + Tetrahydrofolate => Ammonia + 5,10-Methylenetetrahydrofolate. Glycine + Tetrahydrofolate + NAD+ <=> 5,10-Methylenetetrahydrofolate + Ammonia + CO2 + NADH + H+ (R01221, EC 1.4.1.27). Catalysed by glycine cleavage system P protein (glycine dehydrogenase): gldc, 103397595; dihydrolipoyl dehydrogenase: dld; glycine cleavage system T protein (aminomethyltransferase): amt; glycine cleavage system H protein: 103380081, gcshb (103398420).

[Betaine metabolism, animals, betaine => glycine (module M00974, complete in this genome)]
(1) Betaine => N,N-Dimethylglycine. Betaine + L-Homocysteine <=> N,N-Dimethylglycine + L-Methionine (R02821, EC 2.1.1.5). Catalysed by betaine-homocysteine S-methyltransferase: 103390007, 103397629.
(2) N,N-Dimethylglycine => Sarcosine. N,N-Dimethylglycine + Tetrahydrofolate + Electron-transferring flavoprotein <=> Sarcosine + 5,10-Methylenetetrahydrofolate + Reduced electron-transferring flavoprotein (R01565, EC 1.5.8.4). Catalysed by dimethylglycine dehydrogenase: dmgdh (103390008).
(3) Sarcosine => Glycine. Sarcosine + Tetrahydrofolate + Electron-transferring flavoprotein <=> Glycine + 5,10-Methylenetetrahydrofolate + Reduced electron-transferring flavoprotein (R00611, EC 1.5.8.3). Catalysed by sarcosine dehydrogenase: sardh (103389066).

[Cysteine biosynthesis, homocysteine + serine => cysteine (module M00338, complete in this genome)]
(1) L-Serine + L-Homocysteine => L-Cystathionine. L-Serine + L-Homocysteine <=> L-Cystathionine + H2O (R01290, EC 4.2.1.22). Catalysed by cystathionine beta-synthase: 103389253, 103391608.
(2) L-Cystathionine <=> L-Cysteine. L-Cystathionine + H2O <=> L-Cysteine + Ammonia + 2-Oxobutanoate (R01001, EC 4.4.1.1). Catalysed by cystathionine gamma-lyase: cth (103392476).

[Creatine pathway (module M00047, complete in this genome)]
(1) L-Arginine => Guanidinoacetate. L-Arginine + Glycine <=> L-Ornithine + Guanidinoacetate (R00565, EC 2.1.4.1). Catalysed by glycine amidinotransferase: gatm (103379055).
(2) Guanidinoacetate => Creatine. S-Adenosyl-L-methionine + Guanidinoacetate <=> S-Adenosyl-L-homocysteine + Creatine (R01883, EC 2.1.1.2). Catalysed by guanidinoacetate N-methyltransferase: gamt (103395941).
(3) Creatine => Phosphocreatine. ATP + Creatine <=> ADP + Phosphocreatine (R01881, EC 2.7.3.2). Catalysed by creatine kinase: 103379800, ckba (103382920), 103386281, 103386283, ckmt2a (103389948), 103399340; creatine kinase M-type: ckmb (103377896), 103383365, ckma (103394988).
(4) Phosphocreatine => Creatinine. Phosphocreatine <=> Creatinine + Orthophosphate (R07420). Non-enzymatic.

[Betaine degradation, bacteria, betaine => pyruvate (module M00975, partly present)]
(1) Betaine => N,N-Dimethylglycine. Reaction R13016. No gene is listed for this step.
(2) N,N-Dimethylglycine => Sarcosine. Reaction R01565 (dmgdh), as in step 2 of module M00974.
(3) Sarcosine => Glycine. Sarcosine + H2O + Oxygen <=> Glycine + Formaldehyde + Hydrogen peroxide (R00610, EC 1.5.3.1). Catalysed by sarcosine oxidase / L-pipecolate oxidase: pipox (103377741).
(4) Glycine <=> L-Serine. 5,10-Methylenetetrahydrofolate + Glycine + H2O <=> Tetrahydrofolate + L-Serine (R00945, EC 2.1.2.1). Catalysed by glycine hydroxymethyltransferase: shmt2 (103386407), shmt1 (103393339).
(5) L-Serine => Pyruvate. L-Serine <=> Pyruvate + Ammonia (R00220, EC 4.3.1.17, 4.3.1.19). Catalysed by threonine dehydratase: 103387530; L-serine/L-threonine ammonia-lyase: sdsl (103380525), sds (103397707).

[Further reactions]
  L-Threonine <=> Glycine. L-Threonine <=> Glycine + Acetaldehyde (R00751, EC 4.1.2.48). Catalysed by threonine aldolase: 103381768, 103381822.
  Glycine => Glyoxylate. Glycine + H2O + Oxygen <=> Glyoxylate + Ammonia + Hydrogen peroxide (R00366, EC 1.4.3.3). Catalysed by D-amino-acid oxidase: dao.2 (103397332).
  Glycine <=> Sarcosine. S-Adenosyl-L-methionine + Glycine <=> S-Adenosyl-L-homocysteine + Sarcosine (R00367, EC 2.1.1.20). Catalysed by glycine N-methyltransferase: gnmt (103380842).
  Glycine <=> L-2-Amino-3-oxobutanoic acid. Acetyl-CoA + Glycine <=> CoA + L-2-Amino-3-oxobutanoic acid (R00371, EC 2.3.1.29). Catalysed by glycine C-acetyltransferase: gcat (103393698).
  Aminoacetone => Methylglyoxal. Aminoacetone + H2O + Oxygen <=> Methylglyoxal + Ammonia + Hydrogen peroxide (R02529, EC 1.4.3.21, 1.4.3.4). Catalysed by monoamine oxidase: maoa (103391527); primary-amine oxidase: 103393524, 103393526.
  Glycine <=> Glyoxylate. Glycine + 2-Oxoglutarate <=> Glyoxylate + L-Glutamate (R00372, EC 2.6.1.44). Catalysed by alanine-glyoxylate transaminase / (R)-3-amino-2-methylpropionate-pyruvate transaminase: agxt2 (103390290); alanine-glyoxylate transaminase / serine-glyoxylate transaminase / serine-pyruvate transaminase: agxta (103376812), agxtb (103396059).
  Glycine => 5-Aminolevulinate. Succinyl-CoA + Glycine <=> 5-Aminolevulinate + CoA + CO2 (R00830, EC 2.3.1.37). Catalysed by 5-aminolevulinate synthase: alas2 (103384928), 103385437, alas1 (103386369).
  Glycine <=> L-Allothreonine. L-Allothreonine <=> Glycine + Acetaldehyde (R06171, EC 4.1.2.48). Catalysed by threonine aldolase: 103381768, 103381822.
  L-Threonine => 2-Oxobutanoate. L-Threonine <=> 2-Oxobutanoate + Ammonia (R00996, EC 4.3.1.19). Catalysed by threonine dehydratase: 103387530; L-serine/L-threonine ammonia-lyase: sdsl, sds.
  L-Threonine => L-2-Amino-3-oxobutanoic acid. L-Threonine + NAD+ <=> L-2-Amino-3-oxobutanoic acid + NADH + H+ (R01465, EC 1.1.1.103). Catalysed by threonine 3-dehydrogenase: tdh2 (103382493), tdh (103398686).
  L-Serine <=> Hydroxypyruvate. L-Serine + Pyruvate <=> Hydroxypyruvate + L-Alanine (R00585, EC 2.6.1.51). Catalysed by alanine-glyoxylate transaminase / serine-glyoxylate transaminase / serine-pyruvate transaminase: agxta, agxtb.
  L-Serine <=> Glycine. L-Serine + Glyoxylate <=> Hydroxypyruvate + Glycine (R00588, EC 2.6.1.45). Catalysed by alanine-glyoxylate transaminase / serine-glyoxylate transaminase / serine-pyruvate transaminase: agxta, agxtb.
  D-Serine <=> Pyruvate. D-Serine <=> Pyruvate + Ammonia (R00221, EC 4.3.1.18). Catalysed by D-serine ammonia-lyase: 103396229.
  L-Serine => L-Cysteine. L-Serine + Hydrogen sulfide <=> L-Cysteine + H2O (R00891, EC 4.2.1.22). Catalysed by cystathionine beta-synthase: 103389253, 103391608.
  D-Glycerate <=> Hydroxypyruvate. D-Glycerate + NAD+ <=> Hydroxypyruvate + NADH + H+ (R01388, EC 1.1.1.81). Catalysed by glyoxylate/hydroxypyruvate reductase: grhprb (103383717), grhpra (103390973).
  D-Glycerate <=> Hydroxypyruvate. D-Glycerate + NADP+ <=> Hydroxypyruvate + NADPH + H+ (R01392, EC 1.1.1.79, 1.1.1.81). Catalysed by glyoxylate/hydroxypyruvate reductase: grhprb, grhpra.
  D-Glycerate => 2-Phospho-D-glycerate. D-Glycerate + ATP <=> 2-Phospho-D-glycerate + ADP (R08572, EC 2.7.1.165). Catalysed by glycerate 2-kinase: glyctk (103385663).
  2-Phospho-D-glycerate <=> 3-Phospho-D-glycerate (R01518, EC 5.4.2.11). Catalysed by 2,3-bisphosphoglycerate-dependent phosphoglycerate mutase: 103387331, pgam2 (103389477); bisphosphoglycerate/phosphoglycerate mutase: bpgm (103380563).

[Compounds on the reference map, across all species]
CO2; Ammonia; Pyruvate; Glycine; Glyoxylate; L-Aspartate; L-Serine; L-Tryptophan; L-Cysteine; Tetrahydrofolate; 2-Oxobutanoate; Choline; 5,10-Methylenetetrahydrofolate; Hydroxypyruvate; L-Threonine; 3-Phospho-D-glycerate; Sarcosine; D-Glycerate; L-Homoserine; Creatine; 5-Aminolevulinate; L-Aspartate 4-semialdehyde; Methylglyoxal; Betaine aldehyde; Guanidinoacetate; 2-Phospho-D-glycerate; Betaine; D-Serine; 1,3-Diaminopropane; O-Phospho-L-serine; N,N-Dimethylglycine; O-Phospho-L-homoserine; [Protein]-S8-aminomethyldihydrolipoyllysine; Aminoacetone; Lipoylprotein; L-Cystathionine; Phosphatidylserine; Dihydrolipoylprotein; 4-Phospho-L-aspartate; (R)-1-Aminopropan-2-ol; 3-Phosphonooxypyruvate; L-2,4-Diaminobutanoate; L-2-Amino-3-oxobutanoic acid; L-Allothreonine; Ectoine; N(gamma)-Acetyldiaminobutyrate; 5-Hydroxyectoine; N(alpha)-Acetyl-L-2,4-diaminobutyrate

[Modules complete in this genome]
  Serine biosynthesis, glycerate-3P => serine (M00020)
  Cysteine biosynthesis, homocysteine + serine => cysteine (M00338)
  Creatine pathway (M00047)
  Betaine biosynthesis, choline => betaine (M00555)
  Glycine cleavage system (M00621)
  Betaine metabolism, animals, betaine => glycine (M00974)

[Related pathways]
  Glycolysis / Gluconeogenesis; Citrate cycle (TCA cycle); Purine metabolism; Alanine, aspartate and glutamate metabolism; Cysteine and methionine metabolism; Valine, leucine and isoleucine biosynthesis; Arginine and proline metabolism; D-Amino acid metabolism; Glycerophospholipid metabolism; Sphingolipid metabolism; Pyruvate metabolism; Glyoxylate and dicarboxylate metabolism; Propanoate metabolism; Porphyrin metabolism; Sulfur metabolism
